(S)-3-hydroxy-3-methylglutaryl-CoA degradation in Esox lucius

Class: Metabolic intermediate metabolism. Proteins placed by automatic annotation (unreviewed entries).

Sub-pathway: acetoacetate from (S)-3-hydroxy-3-methylglutaryl-CoA
Step 1 of 1: hydroxymethylglutaryl-CoA lyase (EC 4.1.3.4). Genes: HMGCLL1 (A0A3P8YX43), ENSELUG00000003119.3 (A0A6Q2YG39)
  (3S)-3-hydroxy-3-methylglutaryl-CoA = acetoacetate + acetyl-CoA [RHEA:24404]
